Target: Me1
Organism: Mus musculus (translated from human by orthology)
Identifier: P06801
Protein name: NADP-dependent malic enzyme

Regulation collected from pathway and interaction resources:
1. Acat1 (Acetyl-CoA acetyltransferase, mitochondrial) activates Me1 [SIGNOR; PMID 31735643]
2. Nek1 (Serine/threonine-protein kinase Nek1) inhibits Me1 [PhosphoSite, REACH, SIGNOR; PMID 31735643]
3. Pgam5 (Serine/threonine-protein phosphatase PGAM5, mitochondrial) activates Me1 [SIGNOR; PMID 31735643]
4. Sirt6 (NAD-dependent protein deacylase sirtuin-6) inhibits Me1 [SIGNOR; PMID 31735643]
5. Signalling regulators without a cited paper, each activates Me1: Cited2, Crebbp, Ep300, Med1, Ncoa1, Nrip1, Ppargc1a, Rxra, Rxrb, Rxrg, Sra1 [Wang]
6. Signalling regulators without a cited paper, each inhibits Me1: Jun, Ppara, Rela, Sp1, Stat5a, Stat5b [Wang]
7. Sp1 induces transcription of Me1 [ExTRI, NTNU.Curated, TRRUST, DoRothEA confidence D; PMID 7784173, 9872397]
8. Ar (Androgen receptor) regulates transcription of Me1 [HTRIdb; PMID 20610535]
9. Foxo1 (Forkhead box protein O1) represses transcription of Me1 [TFactS; PMID 16492665]
10. Neurod6 (Neurogenic differentiation factor 6) induces transcription of Me1 [ExTRI, NTNU.Curated; PMID 12562512]
11. Srebf1 (Sterol regulatory element-binding protein 1) induces transcription of Me1 [TFactS; PMID 12177166]
12. Srebf2 (Sterol regulatory element-binding protein 2) induces transcription of Me1 [TFactS; PMID 12177166]
13. Tead2 (Transcriptional enhancer factor TEF-4) induces transcription of Me1 [NTNU.Curated; PMID 22190458]
14. Tp53 (Cellular tumor antigen p53) represses transcription of Me1 [ExTRI, NTNU.Curated; PMID 23334421]
15. Dephosphorylation at Ser336 by Pgam5 [SIGNOR; PMID 31735643]
16. Phosphorylation at Ser336 by Nek1 [PhosphoSite, REACH, SIGNOR; PMID 31735643]
17. Acetylation at Lys337 by Acat1 [SIGNOR; PMID 31735643]
18. Deacetylation at Lys337 by Sirt6 [SIGNOR; PMID 31735643]
19. Binding partners, no direction known: Me1 [HINT, HuRI, IntAct; PMID 24998673, 34547241, 35819845, 32296183]